# Sphingolipid metabolism - Plutella xylostella (diamondback moth)
KEGG pathway pxy00600
Organism: Plutella xylostella (diamondback moth) (Eukaryotes > Animals > Insects > Lepidoptera)
Genes are placed on KEGG's reference pathway by orthology. The organism may not use every step.
Class: Metabolism > Lipid metabolism

Sphingosine biosynthesis (module M00099, complete in this genome)
Step 1: Palmitoyl-CoA => 3-Dehydrosphinganine. Palmitoyl-CoA + L-Serine <=> 3-Dehydrosphinganine + CoA + CO2 (R01281, EC 2.3.1.50). Catalysed by serine palmitoyltransferase: Spt-I (105385317), lace (105393414).
Step 2: 3-Dehydrosphinganine => Sphinganine. Sphinganine + NADP+ <=> 3-Dehydrosphinganine + NADPH + H+ (R02978, EC 1.1.1.102). Catalysed by 3-dehydrosphinganine reductase: Kdsr (105392538).
Step 3: Sphinganine => Dihydroceramide. Acyl-CoA + Sphinganine <=> CoA + Dihydroceramide (R06517, EC 2.3.1.291). Catalysed by sphingoid base N-palmitoyltransferase: 105391568.
Step 4: Dihydroceramide => N-Acylsphingosine. Dihydroceramide + 2 Ferrocytochrome b5 + Oxygen + 2 H+ <=> N-Acylsphingosine + 2 Ferricytochrome b5 + 2 H2O (R06519, EC 1.14.19.17). Catalysed by sphingolipid 4-desaturase/C4-monooxygenase: ifc (105389100).
Step 5: N-Acylsphingosine => Sphingosine. N-Acylsphingosine + H2O <=> Fatty acid + Sphingosine (R01494, EC 3.5.1.23). Catalysed by alkaline ceramidase: bwa (105396992).

Sphingosine degradation (module M00100, complete in this genome)
Step 1: Sphingosine => Sphingosine 1-phosphate. Sphingosine + ATP <=> Sphingosine 1-phosphate + ADP (R01926, EC 2.7.1.91). Catalysed by sphingosine kinase: LOC105392643 (105392643).
Step 2: Sphingosine 1-phosphate => Ethanolamine phosphate. Sphingosine 1-phosphate <=> Ethanolamine phosphate + Hexadecenal (R06516, EC 4.1.2.27). Catalysed by sphinganine-1-phosphate aldolase: Sply (105385432).

Further reactions
  N-Acylsphingosine => Glucosylceramide. UDP-glucose + N-Acylsphingosine <=> UDP + Glucosylceramide (R01497, EC 2.4.1.80). Catalysed by ceramide glucosyltransferase: GlcT (105388871).
  Sphinganine => Sphinganine 1-phosphate. ATP + Sphinganine <=> ADP + Sphinganine 1-phosphate (R02976, EC 2.7.1.91). Catalysed by sphingosine kinase: LOC105392643.
  Sphinganine 1-phosphate => Ethanolamine phosphate. Sphinganine 1-phosphate <=> Ethanolamine phosphate + Hexadecanal (R02464, EC 4.1.2.27). Catalysed by sphinganine-1-phosphate aldolase: Sply.
  Sphinganine 1-phosphate => Sphinganine. Sphinganine 1-phosphate + H2O <=> Sphinganine + Orthophosphate (R06520, EC 3.1.3.4). Catalysed by phospholipid phosphatase: LOC105387945 (105387945), LOC105387947 (105387947), LOC119690559 (119690559), LOC119690564 (119690564); sphingosine-1-phosphate phosphatase 1: 105384976.
  Ceramide 1-phosphate => N-Acylsphingosine. Ceramide 1-phosphate + H2O <=> N-Acylsphingosine + Orthophosphate (R06522, EC 3.1.3.4). Catalysed by phospholipid phosphatase: LOC105387945, LOC105387947, LOC119690559, LOC119690564; sphingosine-1-phosphate phosphatase 1: 105384976.
  N-Acylsphingosine => Ceramide phosphoethanolamine. CDP-ethanolamine + N-Acylsphingosine <=> CMP + Ceramide phosphoethanolamine (R01503, EC 2.7.8.48). Catalysed by ceramide phosphoethanolamine synthase: Cpes (105393507).
  Sphingomyelin => N-Acylsphingosine. Sphingomyelin + H2O <=> N-Acylsphingosine + Choline phosphate (R02541, EC 3.1.4.12). Catalysed by sphingomyelin phosphodiesterase: LOC105389189 (105389189), LOC105388042 (105388042).
  Sphingosine => N-Acylsphingosine. Acyl-CoA + Sphingosine <=> CoA + N-Acylsphingosine (R01496, EC 2.3.1.291). Catalysed by sphingoid base N-palmitoyltransferase: 105391568.
  Glucosylceramide => N-Acylsphingosine. Glucosylceramide + H2O <=> D-Glucose + N-Acylsphingosine (R01498, EC 3.2.1.45). Catalysed by glucosylceramidase: 105390576, 105390006, 119693831, 119693832; non-lysosomal glucosylceramidase: LOC105388458 (105388458).
  Lactosylceramide => Glucosylceramide. Lactosylceramide + H2O <=> Glucosylceramide + D-Galactose (R03355, EC 3.2.1.23). Catalysed by beta-galactosidase: LOC105382026 (105382026).
  Gangliotriaosylceramide-II3 sulfate => Lactosylceramide sulfate. Gangliotriaosylceramide-II3 sulfate + H2O <=> Lactosylceramide sulfate + N-Acetyl-D-galactosamine (R12963, EC 3.2.1.52). Catalysed by hexosaminidase: Hexo2 (105396097), 105384717, 105384707.
  Sphingosine 1-phosphate => Sphingosine. Sphingosine 1-phosphate + H2O <=> Sphingosine + Orthophosphate (R06521, EC 3.1.3.4). Catalysed by phospholipid phosphatase: LOC105387945, LOC105387947, LOC119690559, LOC119690564; sphingosine-1-phosphate phosphatase 1: 105384976.
  Globoside => alpha-D-Galactosyl-(1->4)-beta-D-galactosyl-(1->4)-beta-D-glucosyl-(1<->1)-ceramide. alpha-D-Galactosyl-(1->4)-beta-D-galactosyl-(1->4)-beta-D-glucosyl-(1<->1)-ceramide + N-Acetyl-D-galactosamine <=> Globoside + H2O (R04184, EC 3.2.1.52). Catalysed by hexosaminidase: Hexo2, 105384717, 105384707.
  D-Galactosyl-N-acetyl-D-galactosaminyl-(N-acetylneuraminyl)-D-galactosyl-D-glucosylceramide => N-Acetyl-D-galactosaminyl-(N-acetylneuraminyl)-D-galactosyl-D-glucosylceramide. D-Galactosyl-N-acetyl-D-galactosaminyl-(N-acetylneuraminyl)-D-galactosyl-D-glucosylceramide + H2O <=> N-Acetyl-D-galactosaminyl-(N-acetylneuraminyl)-D-galactosyl-D-glucosylceramide + D-Galactose (R04633, EC 3.2.1.23). Catalysed by beta-galactosidase: LOC105382026.
  N-Acetyl-D-galactosaminyl-(N-acetylneuraminyl)-D-galactosyl-D-glucosylceramide => GM3. N-Acetyl-D-galactosaminyl-(N-acetylneuraminyl)-D-galactosyl-D-glucosylceramide + H2O <=> GM3 + N-Acetyl-D-galactosamine (R04586, EC 3.2.1.52). Catalysed by hexosaminidase: Hexo2, 105384717, 105384707.
  GA1 => GA2. GA1 + H2O <=> GA2 + D-Galactose (R05112, EC 3.2.1.23). Catalysed by beta-galactosidase: LOC105382026.
  GA2 => Lactosylceramide. GA2 + H2O <=> Lactosylceramide + N-Acetyl-D-galactosamine (R03492, EC 3.2.1.52). Catalysed by hexosaminidase: Hexo2, 105384717, 105384707.
  D-Glucosylsphingosine => Sphingosine. D-Glucosylsphingosine + H2O <=> D-Glucose + Sphingosine (R13178, EC 3.2.1.45). Catalysed by glucosylceramidase: 105390576, 105390006, 119693831, 119693832; non-lysosomal glucosylceramidase: LOC105388458.

Other genes on the map
  Sap-r (105397196): uncharacterized protein LOC105397196 isoform X1 [K12382]

Modules complete in this genome
  Sphingosine biosynthesis (M00099)
  Sphingosine degradation (M00100)
  Ceramide biosynthesis (M00094)
